# Folate biosynthesis - Streptomyces xanthophaeus
KEGG pathway sxt00790
Organism: Streptomyces xanthophaeus (Prokaryotes > Bacteria > Actinomycetota > Streptomyces)
Derived from the reference map by orthology, which does not show that the pathway is active here.
Class: Metabolism > Metabolism of cofactors and vitamins

Tetrahydrofolate biosynthesis, GTP => THF (module M00126, partly present):
(1) GTP => Formamidopyrimidine nucleoside triphosphate. GTP + H2O <=> Formamidopyrimidine nucleoside triphosphate (R00428, EC 3.5.4.16). Catalysed by GTP cyclohydrolase IA: folE (KPP03845_103523).
(2) Formamidopyrimidine nucleoside triphosphate => 2,5-Diaminopyrimidine nucleoside triphosphate. Formamidopyrimidine nucleoside triphosphate + H2O <=> 2,5-Diaminopyrimidine nucleoside triphosphate + Formate (R05046, EC 3.5.4.16). Catalysed by GTP cyclohydrolase IA: folE.
(3) 2,5-Diaminopyrimidine nucleoside triphosphate <=> 2,5-Diamino-6-(5'-triphosphoryl-3',4'-trihydroxy-2'-oxopentyl)-amino-4-oxopyrimidine (R05048, EC 3.5.4.16). Catalysed by GTP cyclohydrolase IA: folE.
(4) 2,5-Diamino-6-(5'-triphosphoryl-3',4'-trihydroxy-2'-oxopentyl)-amino-4-oxopyrimidine => 7,8-Dihydroneopterin 3'-triphosphate. 7,8-Dihydroneopterin 3'-triphosphate + H2O <=> 2,5-Diamino-6-(5'-triphosphoryl-3',4'-trihydroxy-2'-oxopentyl)-amino-4-oxopyrimidine (R04639, EC 3.5.4.16). Catalysed by GTP cyclohydrolase IA: folE.
(5) 7,8-Dihydroneopterin 3'-triphosphate => Dihydroneopterin phosphate. Reaction R04638. No gene is listed for this step.
(6) Dihydroneopterin phosphate => 7,8-Dihydroneopterin. Reaction R04621. No gene is listed for this step.
Alternative to steps 5-6: 7,8-Dihydroneopterin 3'-triphosphate => 7,8-Dihydroneopterin. 7,8-Dihydroneopterin 3'-triphosphate + 3 H2O <=> 7,8-Dihydroneopterin + 3 Orthophosphate (R04620, EC 3.1.3.1). Catalysed by alkaline phosphatase D: pld (KPP03845_102301), phoD (KPP03845_101486).
(7) 7,8-Dihydroneopterin => 6-(Hydroxymethyl)-7,8-dihydropterin. 7,8-Dihydroneopterin <=> Glycolaldehyde + 6-(Hydroxymethyl)-7,8-dihydropterin (R03504, EC 4.1.2.25). Catalysed by 7,8-dihydroneopterin aldolase/epimerase/oxygenase: folB (KPP03845_103520).
(8) 6-(Hydroxymethyl)-7,8-dihydropterin => 6-Hydroxymethyl-7,8-dihydropterin diphosphate. ATP + 6-(Hydroxymethyl)-7,8-dihydropterin <=> AMP + 6-Hydroxymethyl-7,8-dihydropterin diphosphate (R03503, EC 2.7.6.3). Catalysed by 2-amino-4-hydroxy-6-hydroxymethyldihydropteridine diphosphokinase: folK (KPP03845_103521).
(9) From the product of step 7: 6-(Hydroxymethyl)-7,8-dihydropterin => Dihydropteroate. 6-(Hydroxymethyl)-7,8-dihydropterin + 4-Aminobenzoate <=> Dihydropteroate + H2O (R03066, EC 2.5.1.15). Catalysed by dihydropteroate synthase: folP1_1 (KPP03845_101325), folP1_2 (KPP03845_103518), folP2 (KPP03845_104900).
(10) From the product of step 8: 6-Hydroxymethyl-7,8-dihydropterin diphosphate => Dihydropteroate. 6-Hydroxymethyl-7,8-dihydropterin diphosphate + 4-Aminobenzoate <=> Diphosphate + Dihydropteroate (R03067, EC 2.5.1.15). Catalysed by dihydropteroate synthase: folP1_1, folP1_2, folP2.
(11) Dihydropteroate => Dihydrofolate. ATP + Dihydropteroate + L-Glutamate <=> ADP + Orthophosphate + Dihydrofolate (R02237, EC 6.3.2.12, 6.3.2.17). Catalysed by dihydrofolate synthase / folylpolyglutamate synthase: folC (KPP03845_102777).
(12) Dihydrofolate <=> Tetrahydrofolate. Reaction R00936 or R00939. No gene is listed for this step.

Molybdenum cofactor biosynthesis, GTP => molybdenum cofactor (module M00880, partly present):
(1) GTP => (8S)-3',8-Cyclo-7,8-dihydroguanosine 5'-triphosphate. GTP + S-Adenosyl-L-methionine + Reduced acceptor <=> (8S)-3',8-Cyclo-7,8-dihydroguanosine 5'-triphosphate + 5'-Deoxyadenosine + L-Methionine + Acceptor (R09394, EC 4.1.99.22). Catalysed by GTP 3',8-cyclase: moaA2 (KPP03845_102064).
(2) (8S)-3',8-Cyclo-7,8-dihydroguanosine 5'-triphosphate => Precursor Z. (8S)-3',8-Cyclo-7,8-dihydroguanosine 5'-triphosphate + H2O <=> Precursor Z + Diphosphate (R11372, EC 4.6.1.17). Catalysed by cyclic pyranopterin monophosphate synthase: moaC2 (KPP03845_103274).
(3) Precursor Z => Molybdopterin. Precursor Z + 2 Thiocarboxy-[sulfur-carrier protein] <=> Molybdopterin + 2 Sulfur-carrier protein (R09395, EC 2.8.1.12). Catalysed by molybdopterin synthase catalytic subunit: moaE1 (KPP03845_104970).
(4) Molybdopterin => Adenylated molybdopterin. Reaction R09726. No gene is listed for this step.
(5) Adenylated molybdopterin => Molybdoenzyme molybdenum cofactor. Adenylated molybdopterin + Molybdate <=> Molybdoenzyme molybdenum cofactor + AMP + H2O (R09735, EC 2.10.1.1). Catalysed by molybdopterin molybdotransferase: moaE2 (KPP03845_103275), moeA (KPP03845_103809).

Further reactions:
GTP => 2,5-Diamino-6-(5-phospho-D-ribosylamino)pyrimidin-4(3H)-one. GTP + 4 H2O <=> Formate + 2,5-Diamino-6-(5-phospho-D-ribosylamino)pyrimidin-4(3H)-one + 2 Orthophosphate (R00425, EC 3.5.4.25). Catalysed by GTP cyclohydrolase II: ribA_1 (KPP03845_101311), ribA_3 (KPP03845_106264); 3,4-dihydroxy 2-butanone 4-phosphate synthase / GTP cyclohydrolase II: ribBA (KPP03845_101643).
7,8-Dihydroneopterin => 7,8-Dihydroxanthopterin. 7,8-Dihydroneopterin + Oxygen <=> 7,8-Dihydroxanthopterin + Formate + Glycolaldehyde (R11037, EC 1.13.11.81). Catalysed by 7,8-dihydroneopterin aldolase/epimerase/oxygenase: folB.
7,8-Dihydroneopterin <=> 7,8-Dihydromonapterin (R11073, EC 5.1.99.8). Catalysed by 7,8-dihydroneopterin aldolase/epimerase/oxygenase: folB.
Tetrahydrofolate <=> THF-L-glutamate. ATP + Tetrahydrofolate + L-Glutamate <=> ADP + Orthophosphate + THF-L-glutamate (R00942, EC 6.3.2.17). Catalysed by dihydrofolate synthase / folylpolyglutamate synthase: folC.
4a-Hydroxytetrahydrobiopterin => Dihydrobiopterin. 4a-Hydroxytetrahydrobiopterin <=> Dihydrobiopterin + H2O (R04734, EC 4.2.1.96). Catalysed by 4a-hydroxytetrahydrobiopterin dehydratase: KPP03845_107197, KPP03845_106042.
Chorismate => 4-Amino-4-deoxychorismate. Chorismate + L-Glutamine <=> 4-Amino-4-deoxychorismate + L-Glutamate (R01716, EC 2.6.1.85). Catalysed by para-aminobenzoate synthetase component II: trpG (KPP03845_103842); para-aminobenzoate synthetase component I: pabB (KPP03845_101785).
THF-polyglutamate <=> THF-polyglutamate. ATP + THF-polyglutamate(n) + L-Glutamate <=> ADP + Orthophosphate + THF-polyglutamate(n+1) (R04241, EC 6.3.2.17). Catalysed by dihydrofolate synthase / folylpolyglutamate synthase: folC.

Compounds on the reference map, across all species:
GTP; Tetrahydrofolate; 5-Phospho-alpha-D-ribose 1-diphosphate; 4-Hydroxybenzoate; Chorismate; Glycolaldehyde; Dihydrobiopterin; Tetrahydrobiopterin; Dihydrofolate; Folate; 4-Aminobenzoate; Sepiapterin; Dihydropteroate; 5,6,7,8-Tetrahydromethanopterin; 6-(Hydroxymethyl)-7,8-dihydropterin; 2,5-Diamino-6-(5-phospho-D-ribosylamino)pyrimidin-4(3H)-one; Pyrimidodiazepine; 7,8-Dihydrobiopterin; THF-polyglutamate; 6-Pyruvoyltetrahydropterin; 6-Lactoyl-5,6,7,8-tetrahydropterin; 6-Hydroxymethyl-7,8-dihydropterin diphosphate; 7,8-Dihydroneopterin; 7,8-Dihydroneopterin 3'-triphosphate; Formamidopyrimidine nucleoside triphosphate; 2,5-Diaminopyrimidine nucleoside triphosphate; Molybdopterin; Dihydroneopterin phosphate; Neopterin; 7,8-Dihydromethanopterin; 2,5-Diamino-6-(5'-triphosphoryl-3',4'-trihydroxy-2'-oxopentyl)-amino-4-oxopyrimidine; Biopterin; THF-L-glutamate; 4-Amino-4-deoxychorismate; 4a-Hydroxytetrahydrobiopterin; 7-Cyano-7-carbaguanine; 7-Aminomethyl-7-carbaguanine; Molybdoenzyme molybdenum cofactor; Precursor Z; Tetrahydrosarcinapterin; Adenylated molybdopterin; Guanylyl molybdenum cofactor; 6-Carboxy-5,6,7,8-tetrahydropterin; 7-Carboxy-7-carbaguanine; L-threo-Tetrahydrobiopterin; 4-(beta-D-Ribofuranosyl)aniline 5'-phosphate; N-[(7,8-Dihydropterin-6-yl)methyl]-4-(beta-D-ribofuranosyl)aniline 5'-phosphate; 7,8-Dihydroneopterin 2'-phosphate; 7,8-Dihydroneopterin 2',3'-cyclic phosphate; 5,6,7,8-Tetrahydromonapterin; 7,8-Dihydromonapterin; 7,8-Dihydroxanthopterin; 7,8-Dihydromonapterin 3'-triphosphate; 4-(beta-D-Ribofuranosyl)phenol 5'-phosphate; (8S)-3',8-Cyclo-7,8-dihydroguanosine 5'-triphosphate; Cytidylyl molybdenum cofactor; Thio-molybdenum cofactor; 6-(1'-Hydroxy-2'-oxopropyl)-tetrahydropterin

Related pathways:
Purine metabolism; Benzoate degradation; Phenylalanine, tyrosine and tryptophan biosynthesis; One carbon pool by folate; Methane metabolism
